EMBL GEMs Mycoplasma testudinis ATCC 43263: genome-scale metabolic model of Mycoplasma testudinis ATCC 43263
Built automatically with CarveMe from the RefSeq genome (Machado et al. 2018, PMID 30192979).

The model has 735 reactions, 618 metabolites and 173 genes. Metabolites by compartment: cytosol 438, extracellular space 105, periplasm 75.
The model file names no subsystems; reactions are grouped by the subsystem or pathway that their identifiers have in BiGG, VMH, KEGG or MetaCyc, so a group may be only a fragment of its pathway.

Subsystems (reactions, genes):
- Exchange and demand reactions: 105, 0
- Glycerophospholipid metabolism: 63, 7
- Nucleotide Salvage Pathway: 57, 23
- Cofactor and Prosthetic Group Biosynthesis: 54, 35
- Transport: 52, 19
- Transport, Inner Membrane: 48, 4
- Alternate Carbon Metabolism: 48, 28
- Lipopolysaccharide Biosynthesis / Recycling: 42, 2
- Cell Envelope Biosynthesis: 27, 3
- Transport, Outer Membrane Porin: 23, 0
- Transport, extracellular: 23, 4
- Glycolysis / Gluconeogenesis: 16, 19
- Purine and Pyrimidine Biosynthesis: 11, 6
- Methionine Metabolism: 10, 4
- Pentose phosphate pathway: 9, 8
- Oxidative Phosphorylation: 8, 6
- Pyruvate metabolism: 7, 4
- Arginine and proline metabolism: 7, 3
- Folate Metabolism: 7, 3
- Reactions with no subsystem: 6, 1
- Carbohydrates and related molecules: 6, 4
- Transport, Outer Membrane: 5, 0
- Membrane Lipid Metabolism: 5, 1
- Glycine and Serine Metabolism: 5, 3
- Inorganic Ion Transport and Metabolism: 5, 4
- Amino acids and related molecules: 5, 1
- Aromatic Compound degradation: 4, 1
- Citric Acid Cycle: 4, 1
- Nucleotide Metabolism: 3, 2
- Alanine and Aspartate Metabolism: 3, 2
- Butanoate metabolism: 3, 1
- Tyrosine, Tryptophan, and Phenylalanine Metabolism: 3, 1
- Methylglyoxal Metabolism: 3, 2
- Pyrimidine metabolism: 3, 2
- Murein Recycling: 2, 0
- Cysteine Metabolism: 2, 2
- Glycine, serine and threonine metabolism: 2, 1
- Nitrogen metabolism: 2, 0
- Other Amino Acid Metabolism: 2, 0
- Riboflavin metabolism: 2, 2
- Polyprenyl Metabolism: 2, 1
- Glutathione metabolism: 2, 0
- Starch and sucrose metabolism: 2, 2
- NAD Metabolism: 2, 2
- Biomass and maintenance functions: 2, 3
- Amino Acid Metabolism: 2, 2
- TCA cycle: 2, 1
- Gluconeogenesis: 2, 0
- Anaplerotic Reactions: 2, 1
- Glycine, serine, alanine, and threonine metabolism: 2, 1
- Aminosugars metabolism: 1, 0
- Propanoate metabolism: 1, 0
- Purine metabolism: 1, 0
- IMP Biosynthesis: 1, 0
- Sulfur metabolism: 1, 0
- ARG transport: 1, 1
- Threonine and Lysine Metabolism: 1, 1
- Alternate Carbon and Nitrogen source, Amines and Polyamines Metabolism: 1, 1
- Fructose and mannose metabolism: 1, 2
- One carbon pool by folate: 1, 0
- Membrane Metabolism: 1, 0
- Calvin cycle/Pentose phosphate pathway: 1, 1
- Vitamins and Cofactor Biosynthesis: 1, 0
- Central Metabolism: 1, 0
- Arabinogalactan biosynthesis: 1, 0
- Histidine metabolism: 1, 1
- Starch metabolism: 1, 1
- Vitamin B6 metabolism: 1, 0
- Alanine, aspartate and glutamate metabolism: 1, 1
- Oxidoreduction of electron transfer metabolites: 1, 0
- SUC transport: 1, 0
- Thiamine metabolism: 1, 0
- Valine, leucine, and isoleucine metabolism: 1, 0

Biomass reaction Biomass reaction: 0.000215957 10-Formyltetrahydrofolate + 0.497466 L-Alanine + 0.000215957 S-Adenosyl-L-methionine + 0.286451 L-Arginine + 0.233442 L-Asparagine + 0.233442 L-Aspartate + 52.4155 ATP + 0.00504062 Calcium + 0.00504062 Chloride + 0.000557809 Coenzyme A + 9.68419e-05 Co2+ + 0.129292 CTP + 0.000686609 Cu2+ + 0.0886878 L-Cysteine + 0.0253397 DATP + 0.0261638 DCTP + 0.0261638 DGTP + 0.0253397 DTTP + 0.000215957 Flavin adenine dinucleotide oxidized + 0.00650293 Fe2+ + 0.00756142 Fe3+ + 0.254849 L-Glutamine + 0.254849 L-Glutamate + 0.59329 Glycine + 0.208303 GTP + 47.0666 H2O + 0.0917461 L-Histidine + 0.281354 L-Isoleucine + 0.189029 Potassium + 0.436303 L-Leucine + 0.332324 L-Lysine + 0.148832 L-Methionine + 0.00840103 Magnesium + 0.000215957 5,10-Methylenetetrahydrofolate + 0.000669178 Mn2+ + 9.68419e-05 Menaquinol 8 + 0.00177318 Nicotinamide adenine dinucleotide + 0.000432883 Nicotinamide adenine dinucleotide phosphate + 0.179414 L-Phenylalanine + 0.214074 L-Proline + 0.000215957 Pyridoxal 5'-phosphate + 0.000215957 Riboflavin + 0.208977 L-Serine + 0.004201 Sulfate + 0.000215957 5,6,7,8-Tetrahydrofolate + 0.000215957 Thiamine diphosphate + 0.245675 L-Threonine + 0.0550478 L-Tryptophan + 0.133541 L-Tyrosine + 0.0968419 Undecaprenyl-diphospho-N-acetylmuramoyl-(N-acetylglucosamine)-L-ala-D-glu-meso-2,6-diaminopimeloyl-D-ala-D-ala + 0.139553 UTP + 0.409798 L-Valine + 0.000330231 Zinc => 52.2462 ADP + 52.2462 H+ + 52.242 Phosphate + 0.749462 Diphosphate